Murein Recycling in Pantoea stewartii
Subsystem of Pantoea.stewartii_5_model (LanCong07/maize), a genome-scale metabolic model of Pantoea stewartii. It holds 14 reactions and 3 genes.
The model file names no subsystems; reactions are grouped by the subsystem or pathway that their identifiers have in BiGG, VMH, KEGG or MetaCyc, so a group may be only a fragment of its pathway.

reaction | equation | compartment | EC | gene rule | PMID
LALGP: L-alanyl-gamma-L-glutamate peptidase | L-alanine-L-glutamate + H2O -> L-Alanine + L-Glutamate | cytosol | 3.4.13.18 | bin1_fa_11 | -
MDDEP2pp: Murein D,D-endopeptidase (murein3px4p) (periplasm) | H2O + Two disacharide linked murein units, tripeptide crosslinked tetrapeptide (A2pm->D-ala) (middle of chain) -> Two linked disacharide tetrapeptide and tripeptide murein units (uncrosslinked, middle of chain) | periplasm | - | - | -
MLTGY2pp: Murein lytic transglycosylase (murein4p3p) (periplasm) | Two linked disacharide tetrapeptide and tripeptide murein units (uncrosslinked, middle of chain) -> N-Acetyl-D-glucosamine(anhydrous)N-Acetylmuramyl-tripeptide + N-Acetyl-D-glucosamine(anhydrous)N-Acetylmuramyl-tetrapeptide | periplasm | - | bin1_fa_25 | -
AGM3PApp: N-Acetyl-D-glucosamine(anhydrous)N-Acetylmuramyl-tripeptide amidase (periplasm) | N-Acetyl-D-glucosamine(anhydrous)N-Acetylmuramyl-tripeptide + H2O -> L-alanine-D-glutamate-meso-2,6-diaminoheptanedioate + N-Acetyl-D-glucosamine(anhydrous)N-Acetylmuramic acid | periplasm | - | - | -
3PEPTabcpp: Tripeptide (LalaDgluMdap) transport via ABC system (periplasm) | L-alanine-D-glutamate-meso-2,6-diaminoheptanedioate [periplasm] + ATP [cytosol] + H2O [cytosol] -> L-alanine-D-glutamate-meso-2,6-diaminoheptanedioate [cytosol] + ADP [cytosol] + H+ [cytosol] + Phosphate [cytosol] | several | - | bin1_fa_17 | -
UM3PL: UDP-N-acetylmuramate:L-alanyl-gamma-D-glutamyl-meso-diaminopimelate ligase | L-alanine-D-glutamate-meso-2,6-diaminoheptanedioate + ATP + UDP-N-acetylmuramate -> ADP + H+ + Phosphate + UDP-N-acetylmuramoyl-L-alanyl-D-gamma-glutamyl-meso-2,6-diaminopimelate | cytosol | - | - | -
AGM4PApp: N-Acetyl-D-glucosamine(anhydrous)N-Acetylmuramyl-tetrapeptide amidase (periplasm) | N-Acetyl-D-glucosamine(anhydrous)N-Acetylmuramyl-tetrapeptide + H2O -> L-alanine-D-glutamate-meso-2,6-diaminoheptanedioate-D-alanine + N-Acetyl-D-glucosamine(anhydrous)N-Acetylmuramic acid | periplasm | - | - | -
4PCPpp: Tetrapeptide L,D-carboxypeptidase (periplasm) | L-alanine-D-glutamate-meso-2,6-diaminoheptanedioate-D-alanine + H2O -> L-alanine-D-glutamate-meso-2,6-diaminoheptanedioate + D-Alanine | periplasm | - | - | -
MDDEP4pp: Murein D,D-endopeptidase (murein4px4px4p) (periplasm) | H2O + Three disacharide linked murein units (tetrapeptide crosslinked tetrapeptide (A2pm->D-ala) & tetrapeptide corsslinked tetrapeptide (A2pm->D-ala)) (middle of chain) -> Three disacharide linked murein units (tetrapeptide crosslinked tetrapeptide (A2pm->D-ala), one uncrosslinked tetrapaptide) (middle of chain) | periplasm | - | - | -
MLTGY4pp: Murein lytic transglycosylase (murein4px4p4p) (periplasm) | Three disacharide linked murein units (tetrapeptide crosslinked tetrapeptide (A2pm->D-ala), one uncrosslinked tetrapaptide) (middle of chain) -> N-Acetyl-D-glucosamine(anhydrous)N-Acetylmuramyl-tetrapeptide + Two disacharide linked murein units, tetrapeptide corsslinked tetrapeptide (A2pm->D-ala) (middle of chain) | periplasm | - | bin1_fa_25 | -
MDDEP1pp: Murein D,D-endopeptidase (murein4px4p) (periplasm) | H2O + Two disacharide linked murein units, tetrapeptide corsslinked tetrapeptide (A2pm->D-ala) (middle of chain) -> Two linked disacharide tetrapeptide murein units (uncrosslinked, middle of chain) | periplasm | - | - | -
MLTGY1pp: Murein lytic transglycosylase (murein4p4p) (periplasm) | Two linked disacharide tetrapeptide murein units (uncrosslinked, middle of chain) -> 2 N-Acetyl-D-glucosamine(anhydrous)N-Acetylmuramyl-tetrapeptide | periplasm | - | bin1_fa_25 | -
MLDEP1pp: Murein L,D-endopeptidase (murein3px3p) (periplasm) | H2O + Two disacharide linked murein units, tripeptide crosslinked tripeptide (A2pm->A2pm) (middle of chain) -> Two linked disacharide tripeptide murein units (uncrosslinked, middle of chain) | periplasm | - | - | -
MLTGY3pp: Murein lytic transglycosylase (murein3p3p) (periplasm) | Two linked disacharide tripeptide murein units (uncrosslinked, middle of chain) -> 2 N-Acetyl-D-glucosamine(anhydrous)N-Acetylmuramyl-tripeptide | periplasm | - | bin1_fa_25 | -